MapMan bin: Photosynthesis > photophosphorylation > photosystem I > LHC-I complex > component LHCa5
Species: Tripterygium wilfordii
Database: MapMan bin assignment (PLAZA 5.0)
Identifier: 1.1.4.1.5
Parent bin: Photosynthesis > photophosphorylation > photosystem I > LHC-I complex

Genes assigned to this bin (1):
- TWI36G1139
